IMP biosynthesis via de novo pathway in Sousa chinensis

Class: Purine metabolism. Proteins placed by automatic annotation (unreviewed entries).

Sub-pathway: 5-amino-1-(5-phospho-D-ribosyl)imidazole-4-carboxamide from 5-amino-1-(5-phospho-D-ribosyl)imidazole-4-carboxylate
Step 1 of 2: phosphoribosylaminoimidazolesuccinocarboxamide synthase (EC 6.3.2.6); phosphoribosylaminoimidazole carboxylase (EC 4.1.1.21). Genes: DBR06_SOUSAS6810021 (A0A484H3C4)
  5-amino-1-(5-phospho-D-ribosyl)imidazole-4-carboxylate + L-aspartate + ATP = (2S)-2-[5-amino-1-(5-phospho-beta-D-ribosyl)imidazole-4-carboxamido]succinate + ADP + phosphate + 2 H(+) [RHEA:22628]
  5-amino-1-(5-phospho-D-ribosyl)imidazole-4-carboxylate + H(+) = 5-amino-1-(5-phospho-beta-D-ribosyl)imidazole + CO2 [RHEA:10792]

Sub-pathway: N(1)-(5-phospho-D-ribosyl)glycinamide from 5-phospho-alpha-D-ribose 1-diphosphate
Step 1 of 2: amidophosphoribosyltransferase (EC 2.4.2.14). Genes: DBR06_SOUSAS6810022 (A0A484H286)
  5-phospho-beta-D-ribosylamine + L-glutamate + diphosphate = 5-phospho-alpha-D-ribose 1-diphosphate + L-glutamine + H2O [RHEA:14905]
